Linoleic acid metabolism - Gossypium hirsutum (upland cotton)
KEGG pathway ghi00591
Organism: Gossypium hirsutum (upland cotton) (Eukaryotes > Plants > Eudicots > Mallow family)
Projected from a reference pathway through KEGG orthologs, so not all of it need apply to this organism.
Class: Metabolism > Lipid metabolism

Reactions
Phosphatidylcholine => Linoleate. Phosphatidylcholine + H2O <=> 1-Acyl-sn-glycero-3-phosphocholine + Linoleate (R07064, EC 3.1.1.4). Catalysed by secretory phospholipase A2: 107907375, 107907519; TAG lipase / steryl ester hydrolase / phospholipase A2 / LPA acyltransferase: 107935538, 107954455.
Linoleate => (9Z,11E)-(13S)-13-Hydroperoxyoctadeca-9,11-dienoic acid. Linoleate + Oxygen <=> (9Z,11E)-(13S)-13-Hydroperoxyoctadeca-9,11-dienoic acid (R03626, EC 1.13.11.12). Catalysed by lipoxygenase: 107886453, 107886524, 107892610, 107904213, 107906745, 107909824, 107915240, 107916407, 107954973, 107959326, 107960209, 107961400, 121219544, 121230896.
Linoleate => 9(S)-HPODE. Linoleate + Oxygen <=> 9(S)-HPODE (R07057, EC 1.13.11.58). Catalysed by linoleate 9S-lipoxygenase: 107893644, 107894329, 107894336, 107899106, 107919998, 107927619, 107928543, 107944366, 121206339.
